Cell cycle - Caulobacter - Sinorhizobium prairiense
KEGG pathway spre04112
Organism: Sinorhizobium prairiense (Prokaryotes > Bacteria > Alphaproteobacteria > Sinorhizobium)
Projected from a reference pathway through KEGG orthologs, so not all of it need apply to this organism.
Only part of this genome's gene assignments is listed here.
Class: Cellular Processes > Cell growth and death

## Genes
  N0Q91_11300: PleD family two-component system response regulator [K02488; EC 2.7.7.65]
  N0Q91_04550: Flp family type IVb pilin [K02651]
  ftsZ (N0Q91_06670): cell division protein FtsZ [K03531]
  ftsW (N0Q91_06625): peptidoglycan glycosyltransferase [K03588; EC 2.4.99.28]
  ftsA (N0Q91_06665): cell division protein FtsA [K03590]
  rseP (N0Q91_10230): regulator of sigma E protease [K11749; EC 3.4.24.-]
  cpdR1 (N0Q91_03465): two-component system, cell cycle response regulator CpdR [K13589]
